A KEGG organism pathway
Organism: Simplicispira suum (Prokaryotes > Bacteria > Betaproteobacteria > Simplicispira)
Genes are placed on KEGG's reference pathway by orthology. The organism may not use every step.

Genes:
- C6571_10115: flagellar hook-basal body complex protein FliE [K02408]
- C6571_10120: flagellar basal body M-ring protein FliF [K02409]
- fliG (C6571_10125): flagellar motor switch protein FliG [K02410]
- C6571_10130: flagellar assembly protein FliH [K02411]
- fliI (C6571_10135): flagellar protein export ATPase FliI [K02412; EC 7.4.2.8]
- C6571_10140: flagellar export protein FliJ [K02413]
- C6571_10145: flagellar hook-length control protein FliK [K02414]
- fliM (C6571_10155): flagellar motor switch protein FliM [K02416]
- C6571_10160: flagellar motor switch protein FliN [K02417]
- C6571_10165: flagellar biosynthesis protein FliO [K02418]
- fliP (C6571_10170): flagellar biosynthetic protein FliP [K02419]
- fliQ (C6571_10175): flagellar biosynthetic protein FliQ [K02420]
- fliR (C6571_10180): flagellar biosynthetic protein FliR [K02421]
- flhA (C6571_10060): flagellar biosynthesis protein FlhA [K02400]
- C6571_10065: flagellar biosynthetic protein FlhB [K02401]
- C6571_10030: flagellar biosynthesis protein FlgA [K02386]
- flgB (C6571_10025): flagellar basal body rod protein FlgB [K02387]
- flgC (C6571_10020): flagellar basal body rod protein FlgC [K02388]
- C6571_10015: flagellar biosynthesis protein FlgD [K02389]
- C6571_10010: flagellar hook protein FlgE [K02390]
- flgF (C6571_10000): flagellar basal-body rod protein FlgF [K02391]
- C6571_09990: flagellar biosynthesis protein FlgH [K02393]
- C6571_09985: flagellar biosynthesis protein FlgI [K02394]
- flgJ (C6571_09980): flagellar assembly peptidoglycan hydrolase FlgJ [K02395]
- C6571_09975: flagellar hook-associated protein FlgK [K02396]
- flgL (C6571_09970): flagellar hook-associated protein 3 [K02397]
- C6571_10090: flagellin [K02406]
- C6571_10095: flagellin [K02406]
- C6571_10100: flagellar hook protein [K02407]
- fliS (C6571_10105): flagellar export chaperone FliS [K02422]
- C6571_10110: flagellar protein FliT [K02423]
- motA (C6571_10085): flagellar motor stator protein MotA [K02556]
- C6571_10080: motility protein MotB [K02557]
- flgM (C6571_10035): flagellar biosynthesis anti-sigma factor FlgM [K02398]
- C6571_13855: RNA polymerase sigma factor RpoD [K03086]
- C6571_12865: flagellar transcriptional regulator FlhD [K02403]
- C6571_12860: flagellar transcriptional regulator FlhC [K02402]
- C6571_18720: hypothetical protein [K02402]
- C6571_05740: RNA polymerase factor sigma-54 [K03092]
- fliA (C6571_10045): RNA polymerase sigma factor FliA [K02405]

This pathway is Flagellar assembly - Simplicispira suum.
KEGG pathway simp02040
Class: Cellular Processes > Cell motility
